Cell wall organisation > cell wall proteins > hydroxyproline-rich glycoprotein activities > arabinogalactan-protein activities > Xylogen-type arabinogalactan protein (XYP/XYLP)
Oropetium thomaeum, MapMan bin assignment (PLAZA 5.0)

Identifier: 21.4.1.1.4
Parent bin: Cell wall organisation > cell wall proteins > hydroxyproline-rich glycoprotein activities > arabinogalactan-protein activities

Genes assigned to this bin (13):
Ot_Chr3_g18660, Ot_Chr4_g00353, Ot_Chr4_g07840, Ot_Chr4_g07913, Ot_Chr4_g08126, Ot_Chr4_gn35199, Ot_Chr4_gn35259, Ot_Chr5_g03378, Ot_Chr7_g10506, Ot_Chr7_gn37722, Ot_Chr7_gn37767, Ot_Chr7_gn37768, Ot_Chr7_gn38342
